Gut microbiome atlas model msp_1887: Arginine and proline metabolism
Organism: unclassified Sutterella (metagenomic species pangenome msp_1887)
20 reactions.
The model file names no subsystems; reactions are grouped by the subsystem or pathway that their identifiers have in BiGG, VMH, KEGG or MetaCyc, so a group may be only a fragment of its pathway.

- H2O + N-Acetylornithine -> Acetate + Ornithine in the cytosol. N2-Acetyl-L-ornithine amidohydrolase (EC 3.5.1.14, 3.5.1.16), no gene assigned.
- Ornithine + H+ -> CO2 + Putrescine in the cytosol. L-Ornithine carboxy-lyase (EC 4.1.1.17), no gene assigned.
- Acetyl-CoA + Putrescine -> CoA + H+ + N-Acetylputrescine in the cytosol. Acetyl-CoA:alkane-alpha,omega-diamine N-acetyltransferase (EC 2.3.1.57), no gene assigned.
- Ornithine + Carbamoylphosphate -> Phosphate + 2 H+ + Citrulline in the cytosol. Carbamoyl-phosphate:L-ornithine carbamoyltransferase (EC 2.1.3.3), no gene assigned.
- NAD + L-Proline <-> NADH + H+ + 1-Pyrroline-5-carboxylate in the cytosol. L-Proline:NAD+ 5-oxidoreductase (EC 1.5.1.2), no gene assigned.
- NADP + L-Proline <-> NADPH + H+ + 1-Pyrroline-5-carboxylate in the cytosol. L-Proline:NADP+ 5-oxidoreductase (EC 1.5.1.2), no gene assigned.
- H2O + NADP + 4-Aminobutanal -> NADPH + 2 H+ + GABA in the cytosol. 4-Aminobutyraldehyde:NAD+ oxidoreductase (EC 1.2.1.3), no gene assigned.
- H2O + Homocarnosine <-> L-Histidine + GABA in the cytosol. alpha-Aminobutyryl histidine hydrolase (EC 3.4.13.3), no gene assigned.
- 2-Oxoglutarate + N-Acetylornithine <-> L-Glutamate + 2-Acetamido-5-oxopentanoate in the cytosol. N2-Acetyl-L-ornithine:2-oxoglutarate aminotransferase (EC 2.6.1.11), no gene assigned.
- ATP + L-Glutamate + H+ <-> ADP + L-Glutamyl 5-phosphate in the cytosol. ATP:L-glutamate 5-phosphotransferase (EC 2.7.2.11), no gene assigned.
- NADP + Phosphate + L-Glutamate5-semialdehyde <-> NADPH + L-Glutamyl 5-phosphate in the cytosol. L-Glutamate-5-semialdehyde:NADP+ 5-oxidoreductase (phosphorylationg) (EC 1.2.1.41), no gene assigned.
- Acetyl-CoA + L-Glutamate -> CoA + H+ + N-Acetyl-L-glutamate in the cytosol. Acetyl-CoA:L-glutamate N-acetyltransferase (EC 2.3.1.1), no gene assigned.
- ATP + H+ + N-Acetyl-L-glutamate <-> ADP + n-acetylglutamyl-phosphate in the cytosol. ATP:N-acetyl-L-glutamate 5-phosphotransferase (EC 2.7.2.8), no gene assigned.
- NADP + Phosphate + 2-Acetamido-5-oxopentanoate <-> NADPH + n-acetylglutamyl-phosphate in the cytosol. N-Acetyl-L-glutamate-5-semialdehyde:NADP+ 5-oxidoreductase (EC 1.2.1.38), no gene assigned.
- H2O + NAD + 4-Aminobutanal -> NADH + 2 H+ + GABA in the cytosol. 4-aminobutanal:NAD+ 1-oxidoreductase (EC 1.2.1.19, 1.2.1.3), no gene assigned.
- H2O + 4-Guanidinobutanamide -> NH3 + 4-Guanidinobutanoate in the cytosol. 4-Guanidinobutanamide amidohydrolase (EC 3.5.1.4), no gene assigned.
- NAD + trans-4-Hydroxy-L-proline <-> NADH + H+ + 3-Hydroxy-L-1-pyrroline-5-carboxylate in the cytosol. trans-4-Hydroxy-L-proline:NAD+ 5-oxidoreductase (EC 1.5.1.2, 1.5.1.12), no gene assigned.
- NADP + trans-4-Hydroxy-L-proline <-> NADPH + H+ + 3-Hydroxy-L-1-pyrroline-5-carboxylate in the cytosol. trans-4-Hydroxy-L-proline:NADP+ 5-oxidoreductase (EC 1.5.1.2, 1.5.1.12), no gene assigned.
- H2O + NAD + N4-Acetylaminobutanal -> NADH + 2 H+ + 4-Acetamidobutanoate in the cytosol. N4-Acetylaminobutanal:NAD+ oxidoreductase (EC 1.2.1.3), no gene assigned.
- Pyruvate + L-Arginine <-> L-Alanine + 2-Oxo-5-guanidinopentanoate in the cytosol. L-arginine:pyruvate aminotransferase (EC 2.6.1.84), no gene assigned.